Glycerol degradation via glycerol kinase pathway in Acinetobacter shaoyimingii

Class: Polyol metabolism. Proteins placed by automatic annotation (unreviewed entries).

Sub-pathway: sn-glycerol 3-phosphate from glycerol
Step 1 of 1: glycerol kinase (EC 2.7.1.30). Genes: glpK (G8E00_04265, A0A6G8RTJ4)
  glycerol + ATP = sn-glycerol 3-phosphate + ADP + H(+) [RHEA:21644]
